Regulon: KN538687.1_FG147 targets
Species: Oryza longistaminata
Database: PlantRegMap
Method: promoter scan with the factor's binding motif, no further support

Genes with the motif in their promoter (163):
KN541553.1_FG004, KN540072.1_FG002, KN540247.1_FG002, KN538906.1_FG009, KN538994.1_FG009, KN540670.1_FG001, KN539572.1_FG001, KN538839.1_FG007, KN540734.1_FG001, KN538988.1_FG015, KN539306.1_FG008, KN542216.1_FG001, KN539154.1_FG004, AMDW01040918.1_FG001, KN539252.1_FG008, KN538829.1_FG013, KN539768.1_FG005, KN539299.1_FG002, KN539391.1_FG002, KN541961.1_FG001, KN538723.1_FG063, KN539282.1_FG002, KN542273.1_FG001, AMDW01111286.1_FG001, KN538739.1_FG060,
KN539161.1_FG002, KN539123.1_FG007, KN539174.1_FG003, KN540170.1_FG001, KN538802.1_FG025, KN539820.1_FG003, KN541654.1_FG001, KN540234.1_FG001, KN541476.1_FG002, KN539681.1_FG002, KN540361.1_FG002, KN539550.1_FG007, KN539039.1_FG007, KN539121.1_FG002, KN539068.1_FG013, KN539169.1_FG004, KN538741.1_FG045, KN538921.1_FG016, KN541679.1_FG001, KN540297.1_FG004, AMDW01036794.1_FG001, KN539497.1_FG003, KN539067.1_FG011, KN539421.1_FG004, KN541144.1_FG003,
KN540351.1_FG006, KN538787.1_FG013, KN538700.1_FG083, KN542149.1_FG003, AMDW01124304.1_FG001, KN539531.1_FG003, KN539277.1_FG002, KN540124.1_FG003, KN538934.1_FG002, KN539549.1_FG004, KN538975.1_FG011, KN541021.1_FG002, AMDW01055565.1_FG001, KN538933.1_FG015, KN543868.1_FG001, KN539684.1_FG004, KN539094.1_FG011, KN539293.1_FG006, KN540184.1_FG005, KN538816.1_FG035, KN538699.1_FG051, KN538920.1_FG017, KN539037.1_FG006, KN538760.1_FG057, KN539484.1_FG007,
KN545164.1_FG001, KN538829.1_FG009, KN539561.1_FG001, KN538785.1_FG004, KN538719.1_FG079, KN538711.1_FG012, KN538690.1_FG132, KN539362.1_FG013, KN540188.1_FG003, KN538686.1_FG046, KN539361.1_FG001, KN541948.1_FG003, KN540971.1_FG003, KN538752.1_FG024, KN539802.1_FG003, KN539763.1_FG009, KN539212.1_FG004, KN538698.1_FG008, KN540754.1_FG001, KN539532.1_FG001, KN539037.1_FG008, AMDW01129477.1_FG001, KN538960.1_FG003, KN538854.1_FG003, KN542321.1_FG003,
KN539521.1_FG012, KN540576.1_FG003, KN541471.1_FG001, KN539711.1_FG001, KN538744.1_FG004, KN540435.1_FG002, KN539429.1_FG003, KN542540.1_FG001, KN541194.1_FG001, KN538905.1_FG007, KN540279.1_FG005, KN539482.1_FG004, KN539523.1_FG007, KN539057.1_FG008, KN540684.1_FG001, KN540217.1_FG006, KN542911.1_FG001, KN539953.1_FG002, KN540056.1_FG002, KN539162.1_FG011, KN539123.1_FG002, KN540419.1_FG004, KN539457.1_FG008, KN540587.1_FG006, KN540452.1_FG003,
KN541896.1_FG003, AMDW01031048.1_FG001, AMDW01135967.1_FG001, KN539557.1_FG015, KN539480.1_FG011, KN538686.1_FG170, KN539662.1_FG004, AMDW01035692.1_FG001, KN538859.1_FG009, KN538849.1_FG039, KN542692.1_FG001, KN541358.1_FG003, KN539421.1_FG010, KN542120.1_FG002, KN538731.1_FG032, KN545583.1_FG001, KN540395.1_FG003, KN539033.1_FG004, KN540261.1_FG003, KN538717.1_FG086, KN542632.1_FG002, KN539876.1_FG005, AMDW01069281.1_FG001, KN539036.1_FG001, KN539035.1_FG002,
KN539034.1_FG015, KN538725.1_FG004, KN538813.1_FG015, KN542036.1_FG001, KN539038.1_FG003, KN540545.1_FG004, KN538681.1_FG135, AMDW01078898.1_FG001, KN538962.1_FG010, KN545209.1_FG001, AMDW01037680.1_FG001, AMDW01039294.1_FG001, KN543409.1_FG002
